Organism: Alcanivorax hongdengensis A-11-3. Proteins placed by automatic annotation (unreviewed entries).

Sub-pathway: prephenate from chorismate
Step 1 of 1: chorismate mutase (EC 5.4.99.5); prephenate dehydratase (EC 4.2.1.51). Genes: A11A3_13585 (L0WCL7)
  chorismate = prephenate [RHEA:13897]
  prephenate + H(+) = 3-phenylpyruvate + CO2 + H2O [RHEA:21648]

Pathway: prephenate biosynthesis (metabolic intermediate biosynthesis) in Alcanivorax hongdengensis A-11-3.
